L-arginine biosynthesis in Colletotrichum sidae

Class: Amino-acid biosynthesis. Proteins placed by automatic annotation (unreviewed entries).

Sub-pathway: N(2)-acetyl-L-ornithine from L-glutamate
Step 1 of 4: amino-acid N-acetyltransferase (EC 2.3.1.1); glutamate N-acetyltransferase (EC 2.3.1.35). Genes: C8034_v007818 (A0A4R8T3W8), C8034_v011639 (A0A4R8THV5)
  L-glutamate + acetyl-CoA = N-acetyl-L-glutamate + CoA + H(+) [RHEA:24292]
  N(2)-acetyl-L-ornithine + L-glutamate = N-acetyl-L-glutamate + L-ornithine [RHEA:15349]
Step 2 of 4: acetylglutamate kinase (EC 2.7.2.8). Genes: C8034_v001929 (A0A4R8TD15)
  N-acetyl-L-glutamate + ATP = N-acetyl-L-glutamyl 5-phosphate + ADP [RHEA:14629]

Not placed at a step:
Other members. Genes: C8034_v009554 (A0A4R8T1S4), ARG1 (C8034_v002163, A0A4R8TSV4)
